UMP biosynthesis via salvage pathway in Loigolactobacillus bifermentans DSM 20003

Class: Pyrimidine metabolism. Proteins placed by automatic annotation (unreviewed entries).

Sub-pathway: UMP from uracil
Step 1 of 1: uracil phosphoribosyltransferase (EC 2.4.2.9). Genes: upp (FC07_GL002752, A0A0R1GYG1)
  UMP + diphosphate = 5-phospho-alpha-D-ribose 1-diphosphate + uracil [RHEA:13017]
